EIF5A hypusination in Vigna unguiculata

Class: Protein modification. Proteins placed by automatic annotation (unreviewed entries).

Member: deoxyhypusine monooxygenase (EC 1.14.99.29). Genes: DEO72_LG6g2435 (A0A4D6MA63)
  [eIF5A protein]-deoxyhypusine + AH2 + O2 = [eIF5A protein]-hypusine + A + H2O [RHEA:14101]
